Protein lipoylation via endogenous pathway in Chryseobacterium oncorhynchi

Class: Protein modification. Proteins placed by automatic annotation (unreviewed entries).

Sub-pathway: protein N(6)-(lipoyl)lysine from octanoyl-[acyl-carrier-protein]
Step 1 of 2: lipoyl(octanoyl) transferase (EC 2.3.1.181). Genes: lipB (C1638_008370, A0A316X051)
  octanoyl-[ACP] + L-lysyl-[protein] = N(6)-octanoyl-L-lysyl-[protein] + holo-[ACP] + H(+) [RHEA:17665]
Step 2 of 2: lipoyl synthase (EC 2.8.1.8). Genes: lipA (C1638_009730, A0A316WZ86)
  [[Fe-S] cluster scaffold protein carrying a second [4Fe-4S](2+) cluster] + N(6)-octanoyl-L-lysyl-[protein] + 2 oxidized [2Fe-2S]-[ferredoxin] + 2 S-adenosyl-L-methionine + 4 H(+) = [[Fe-S] cluster scaffold protein] + N(6)-[(R)-dihydrolipoyl]-L-lysyl-[protein] + 4 Fe(3+) + 2 hydrogen sulfide + 2 5'-deoxyadenosine + 2 L-methionine + 2 reduced [2Fe-2S]-[ferredoxin] [RHEA:16585]
